# Carbohydrate metabolism > nucleotide sugar biosynthesis > GDP-L-fucose biosynthesis > salvage biosynthesis

Organism: Brassica napus
Source: MapMan bin assignment (PLAZA 5.0)

Carbohydrate metabolism > nucleotide sugar biosynthesis > GDP-L-fucose biosynthesis > salvage biosynthesis > bifunctional L-fucokinase and GDP-L-fucose pyrophosphorylase (2):
C08p53570, A09p69000

Identifier: 3.13.2.2
Parent bin: Carbohydrate metabolism > nucleotide sugar biosynthesis > GDP-L-fucose biosynthesis
Child terms with annotated genes: Carbohydrate metabolism > nucleotide sugar biosynthesis > GDP-L-fucose biosynthesis > salvage biosynthesis > bifunctional L-fucokinase and GDP-L-fucose pyrophosphorylase (2)
